D-gluconate degradation in Tinamus guttatus

Class: Carbohydrate acid metabolism. Proteins placed by automatic annotation (unreviewed entries).

Member: gluconokinase (EC 2.7.1.12). Genes: N309_08545 (A0A099ZIR9)
  D-gluconate + ATP = 6-phospho-D-gluconate + ADP + H(+) [RHEA:19433]
